Organism: Triticum dicoccoides
Source: MapMan bin assignment (PLAZA 5.0)

Component ND3/NQO7 (11):
LOC119298826 TRIDC1BG023430 TRIDC2BG038100 TRIDC3AG024090 TRIDC3BG044970 TRIDC4AG062590 TRIDC4BG024200 TRIDC5BG004870 TRIDC6BG036440 TRIDC7AG054040 TRIDC7AG054680

Component ND6/NQO10 (15):
TRIDC5AG060210, TRIDC6AG016360, TRIDC3BG008640, TRIDC5BG060160, TRIDC1AG016600, TRIDC7AG015030, TRIDC2BG041180, TRIDC3AG070560, TRIDC4AG062700, TRIDC7AG024900, LOC119288903, LOC119363925, TRIDC1AG016640, TRIDC7BG072920, TRIDC3AG058220

MapMan bin: Cellular respiration > oxidative phosphorylation > NADH dehydrogenase complex > module P (proton translocation)
Identifier: 2.4.1.3
Parent bin: Cellular respiration > oxidative phosphorylation > NADH dehydrogenase complex
Child terms with annotated genes: Cellular respiration > oxidative phosphorylation > NADH dehydrogenase complex > module P (proton translocation) > component ND3/NQO7 (11); Cellular respiration > oxidative phosphorylation > NADH dehydrogenase complex > module P (proton translocation) > component ND6/NQO10 (15)
